Vesicle trafficking > Golgi-ER retrograde trafficking > vesicle tethering > COG tethering complex
Solanum tuberosum, MapMan bin assignment (PLAZA 5.0)

Identifier: 22.2.3.1
Parent bin: Vesicle trafficking > Golgi-ER retrograde trafficking > vesicle tethering
Child terms with annotated genes: Vesicle trafficking > Golgi-ER retrograde trafficking > vesicle tethering > COG tethering complex > component COG1 (1); Vesicle trafficking > Golgi-ER retrograde trafficking > vesicle tethering > COG tethering complex > component COG2 (1); Vesicle trafficking > Golgi-ER retrograde trafficking > vesicle tethering > COG tethering complex > component COG3 (1); Vesicle trafficking > Golgi-ER retrograde trafficking > vesicle tethering > COG tethering complex > component COG4 (2); Vesicle trafficking > Golgi-ER retrograde trafficking > vesicle tethering > COG tethering complex > component COG5 (1); Vesicle trafficking > Golgi-ER retrograde trafficking > vesicle tethering > COG tethering complex > component COG6 (1); Vesicle trafficking > Golgi-ER retrograde trafficking > vesicle tethering > COG tethering complex > component COG7 (1); Vesicle trafficking > Golgi-ER retrograde trafficking > vesicle tethering > COG tethering complex > component COG8 (1)

Vesicle trafficking > Golgi-ER retrograde trafficking > vesicle tethering > COG tethering complex > component COG1 (1):
LOC102589293

Vesicle trafficking > Golgi-ER retrograde trafficking > vesicle tethering > COG tethering complex > component COG2 (1):
LOC102588931

Vesicle trafficking > Golgi-ER retrograde trafficking > vesicle tethering > COG tethering complex > component COG3 (1):
PGSC0003DMG400026759

Vesicle trafficking > Golgi-ER retrograde trafficking > vesicle tethering > COG tethering complex > component COG4 (2):
LOC102605518, PGSC0003DMG402031089

Vesicle trafficking > Golgi-ER retrograde trafficking > vesicle tethering > COG tethering complex > component COG5 (1):
LOC102600086

Vesicle trafficking > Golgi-ER retrograde trafficking > vesicle tethering > COG tethering complex > component COG6 (1):
- PGSC0003DMG400001956

Vesicle trafficking > Golgi-ER retrograde trafficking > vesicle tethering > COG tethering complex > component COG7 (1):
LOC102596472

Vesicle trafficking > Golgi-ER retrograde trafficking > vesicle tethering > COG tethering complex > component COG8 (1):
LOC102579290
